Organism: Saccharum spontaneum
Source: MapMan bin assignment (PLAZA 5.0)

Genes assigned to this bin (4):
Sspon.01G0000990-1A, Sspon.01G0000990-2B, Sspon.01G0000990-3C, Sspon.01G0000990-4D

MapMan bin: Photosynthesis > photophosphorylation > chlororespiration > NADH dehydrogenase-like (NDH) complex > assembly and maintenance > assembly factor (CRR1)
Identifier: 1.1.8.1.6.3
Parent bin: Photosynthesis > photophosphorylation > chlororespiration > NADH dehydrogenase-like (NDH) complex > assembly and maintenance
